Murein Recycling in Vibrio natriegens NBRC 15636 = ATCC 14048 = DSM 759
Subsystem of Vibrio-natriegens-ATCC_14048-M9 (27410/27410-2020-group-project-group-7_vibrio-natriegens), a genome-scale metabolic model of Vibrio natriegens NBRC 15636 = ATCC 14048 = DSM 759. It holds 32 reactions and 28 genes.
The model file names no subsystems; reactions are grouped by the subsystem or pathway that their identifiers have in BiGG, VMH, KEGG or MetaCyc, so a group may be only a fragment of its pathway.

reaction | equation | compartment | EC | gene rule | PMID
Murein D,D-endopeptidase (murein3px4p) (periplasm) | H2O + Two disacharide linked murein units, tripeptide crosslinked tetrapeptide (A2pm->D-ala) (middle of chain) → Two linked disacharide tetrapeptide and tripeptide murein units (uncrosslinked, middle of chain) | periplasm | - | WP_014232896.1 or WP_020333626.1 | -
Murein lytic transglycosylase (murein4p3p) (periplasm) | Two linked disacharide tetrapeptide and tripeptide murein units (uncrosslinked, middle of chain) → N-Acetyl-D-glucosamine(anhydrous)N-Acetylmuramyl-tripeptide + N-Acetyl-D-glucosamine(anhydrous)N-Acetylmuramyl-tetrapeptide | periplasm | - | WP_014231178.1 or WP_020333689.1 or WP_020334006.1 or WP_020334308.1 or WP_020335131.1 or WP_020335938.1 | -
N-Acetyl-D-glucosamine(anhydrous)N-Acetylmuramyl-tripeptide amidase (periplasm) | N-Acetyl-D-glucosamine(anhydrous)N-Acetylmuramyl-tripeptide + H2O → L-alanine-D-glutamate-meso-2,6-diaminoheptanedioate + N-Acetyl-D-glucosamine(anhydrous)N-Acetylmuramic acid | periplasm | - | WP_020336184.1 | -
Tripeptide (LalaDgluMdap) transport via ABC system (periplasm) | ATP [cytosol] + H2O [cytosol] + L-alanine-D-glutamate-meso-2,6-diaminoheptanedioate [periplasm] → L-alanine-D-glutamate-meso-2,6-diaminoheptanedioate [cytosol] + ADP [cytosol] + H+ [cytosol] + Phosphate [cytosol] | several | - | (WP_014232524.1 and WP_020335663.1 and WP_174522159.1) or (WP_014232524.1 and WP_020335663.1 and WP_024372818.1 and WP_174522159.1) | -
L-alanyl-gamma-D-glutamyl-meso-diaminopimelate hydrolase | L-alanine-D-glutamate-meso-2,6-diaminoheptanedioate + H2O → Meso-2,6-Diaminoheptanedioate + L-alanine-D-glutamate | cytosol | - | WP_024372622.1 | -
L-alanyl-gamma-glutamate epimerase | L-alanine-D-glutamate ⇌ L-alanine-L-glutamate | cytosol | 5.1.1.20 | WP_020335356.1 | -
L-alanyl-gamma-L-glutamate peptidase | L-alanine-L-glutamate + H2O → L-Alanine + L-Glutamate | cytosol | 3.4.13.18 | WP_020333696.1 | -
UDP-N-acetylmuramate:L-alanyl-gamma-D-glutamyl-meso-diaminopimelate ligase | L-alanine-D-glutamate-meso-2,6-diaminoheptanedioate + ATP + UDP-N-acetylmuramate → ADP + H+ + Phosphate + UDP-N-acetylmuramoyl-L-alanyl-D-gamma-glutamyl-meso-2,6-diaminopimelate | cytosol | - | WP_020335826.1 | -
GlcNAc-anhMurNAc transport in via proton symport (periplasm) | N-Acetyl-D-glucosamine(anhydrous)N-Acetylmuramic acid [periplasm] + H+ [periplasm] → N-Acetyl-D-glucosamine(anhydrous)N-Acetylmuramic acid [cytosol] + H+ [cytosol] | several | - | WP_014232799.1 | -
N-Acetyl-D-glucosamine(anhydrous)N-Acetylmuramyl beta -1,4-N-acetylglucosaminidase | N-Acetyl-D-glucosamine(anhydrous)N-Acetylmuramic acid + H2O → N-Acetyl-D-glucosamine + 1,6-anhydrous-N-Acetylmuramate | cytosol | - | WP_020335935.1 | -
N-acetylglucosamine kinase | N-Acetyl-D-glucosamine + ATP → N-Acetyl-D-glucosamine 6-phosphate + ADP + H+ | cytosol | 2.7.1.59 | WP_014231796.1 | -
1,6-anhydrous-N-Acetylmuramate kinase | 1,6-anhydrous-N-Acetylmuramate + ATP + H2O → N-acetylmuramate 6-phosphate + ADP + H+ | cytosol | - | WP_020335934.1 | -
GlcNAc-anhMurNAc tripeptide transport in via proton symport (periplasm) | N-Acetyl-D-glucosamine(anhydrous)N-Acetylmuramyl-tripeptide [periplasm] + H+ [periplasm] → N-Acetyl-D-glucosamine(anhydrous)N-Acetylmuramyl-tripeptide [cytosol] + H+ [cytosol] | several | - | WP_014232799.1 | -
N-Acetyl-D-glucosamine(anhydrous)N-Acetylmuramyl-tripeptide amidase | N-Acetyl-D-glucosamine(anhydrous)N-Acetylmuramyl-tripeptide + H2O → L-alanine-D-glutamate-meso-2,6-diaminoheptanedioate + N-Acetyl-D-glucosamine(anhydrous)N-Acetylmuramic acid | cytosol | - | WP_020333945.1 | -
N-Acetyl-D-glucosamine(anhydrous)N-Acetylmuramyl-tripeptide beta -1,4-N-acetylglucosaminidase | N-Acetyl-D-glucosamine(anhydrous)N-Acetylmuramyl-tripeptide + H2O → N-Acetyl-D-glucosamine + 1,6-anhydrous-N-Acetylmuramyl-tripeptide | cytosol | - | WP_020335935.1 | -
Anhydrous-N-Acetylmuramyl-tripeptide amidase | 1,6-anhydrous-N-Acetylmuramyl-tripeptide + H2O → L-alanine-D-glutamate-meso-2,6-diaminoheptanedioate + 1,6-anhydrous-N-Acetylmuramate | cytosol | - | WP_020333945.1 | -
N-Acetyl-D-glucosamine(anhydrous)N-Acetylmuramyl-tetrapeptide amidase (periplasm) | N-Acetyl-D-glucosamine(anhydrous)N-Acetylmuramyl-tetrapeptide + H2O → L-alanine-D-glutamate-meso-2,6-diaminoheptanedioate-D-alanine + N-Acetyl-D-glucosamine(anhydrous)N-Acetylmuramic acid | periplasm | - | WP_020336184.1 | -
Tetrapeptide (LalaDgluMdapDala) transport via ABC system (periplasm) | ATP [cytosol] + H2O [cytosol] + L-alanine-D-glutamate-meso-2,6-diaminoheptanedioate-D-alanine [periplasm] → L-alanine-D-glutamate-meso-2,6-diaminoheptanedioate-D-alanine [cytosol] + ADP [cytosol] + H+ [cytosol] + Phosphate [cytosol] | several | - | (WP_014232524.1 and WP_020335663.1 and WP_174522159.1) or (WP_014232524.1 and WP_020335663.1 and WP_024372818.1 and WP_174522159.1) | -
UDP-N-acetylmuramate:L-alanyl-gamma-D-glutamyl-meso-diaminopimelate-D-alanine ligase | L-alanine-D-glutamate-meso-2,6-diaminoheptanedioate-D-alanine + ATP + UDP-N-acetylmuramate → ADP + H+ + Phosphate + UDP-N-acetylmuramoyl-L-alanyl-D-gamma-glutamyl-meso-2,6-diaminopimelate-D-alanine | cytosol | - | WP_020335826.1 | -
UDP-N-acetylmuramoyl-L-alanyl-D-gamma-glutamyl-meso-2,6-diaminopimelate-D-alanine L,D-carboxypeptidase | H2O + UDP-N-acetylmuramoyl-L-alanyl-D-gamma-glutamyl-meso-2,6-diaminopimelate-D-alanine → D-Alanine + UDP-N-acetylmuramoyl-L-alanyl-D-gamma-glutamyl-meso-2,6-diaminopimelate | cytosol | - | - | -
GlcNAc-anhMurNAc tetrapeptide transport in via proton symport (periplasm) | N-Acetyl-D-glucosamine(anhydrous)N-Acetylmuramyl-tetrapeptide [periplasm] + H+ [periplasm] → N-Acetyl-D-glucosamine(anhydrous)N-Acetylmuramyl-tetrapeptide [cytosol] + H+ [cytosol] | several | - | WP_014232799.1 | -
N-Acetyl-D-glucosamine(anhydrous)N-Acetylmuramyl-tetrapeptide amidase | N-Acetyl-D-glucosamine(anhydrous)N-Acetylmuramyl-tetrapeptide + H2O → L-alanine-D-glutamate-meso-2,6-diaminoheptanedioate-D-alanine + N-Acetyl-D-glucosamine(anhydrous)N-Acetylmuramic acid | cytosol | - | WP_020333945.1 | -
N-Acetyl-D-glucosamine(anhydrous)N-Acetylmuramyl-tetrapeptide beta -1,4-N-acetylglucosaminidase | N-Acetyl-D-glucosamine(anhydrous)N-Acetylmuramyl-tetrapeptide + H2O → N-Acetyl-D-glucosamine + 1,6-anhydrous-N-Acetylmuramyl-tetrapeptide | cytosol | - | WP_020335935.1 | -
Anhydrous-N-Acetylmuramyl-tetrapeptide amidase | 1,6-anhydrous-N-Acetylmuramyl-tetrapeptide + H2O → L-alanine-D-glutamate-meso-2,6-diaminoheptanedioate-D-alanine + 1,6-anhydrous-N-Acetylmuramate | cytosol | - | WP_020333945.1 | -
Murein D,D-endopeptidase (murein5px4p) (periplasm) | H2O + Two disacharide linked murein units, pentapeptide crosslinked tetrapeptide (A2pm->D-ala) (middle of chain) → Two linked disacharide pentapeptide and tetrapeptide murein units (uncrosslinked, middle of chain) | periplasm | - | WP_014232896.1 or WP_020333626.1 | -
Murein D,D-endopeptidase (murein4px4px4p) (periplasm) | H2O + Three disacharide linked murein units (tetrapeptide crosslinked tetrapeptide (A2pm->D-ala) & tetrapeptide corsslinked tetrapeptide (A2pm->D-ala)) (middle of chain) → Three disacharide linked murein units (tetrapeptide crosslinked tetrapeptide (A2pm->D-ala), one uncrosslinked tetrapaptide) (middle of chain) | periplasm | - | WP_014232896.1 or WP_020333626.1 | -
Murein lytic transglycosylase (murein4px4p4p) (periplasm) | Three disacharide linked murein units (tetrapeptide crosslinked tetrapeptide (A2pm->D-ala), one uncrosslinked tetrapaptide) (middle of chain) → N-Acetyl-D-glucosamine(anhydrous)N-Acetylmuramyl-tetrapeptide + Two disacharide linked murein units, tetrapeptide corsslinked tetrapeptide (A2pm->D-ala) (middle of chain) | periplasm | - | WP_014231178.1 or WP_020333689.1 or WP_020334006.1 or WP_020334308.1 or WP_020335131.1 or WP_020335938.1 | -
Murein D,D-endopeptidase (murein4px4p) (periplasm) | H2O + Two disacharide linked murein units, tetrapeptide corsslinked tetrapeptide (A2pm->D-ala) (middle of chain) → Two linked disacharide tetrapeptide murein units (uncrosslinked, middle of chain) | periplasm | - | WP_014232896.1 or WP_020333626.1 | -
Murein lytic transglycosylase (murein4p4p) (periplasm) | Two linked disacharide tetrapeptide murein units (uncrosslinked, middle of chain) → 2 N-Acetyl-D-glucosamine(anhydrous)N-Acetylmuramyl-tetrapeptide | periplasm | - | WP_014231178.1 or WP_020333689.1 or WP_020334006.1 or WP_020334308.1 or WP_020335131.1 or WP_020335938.1 | -
Murein L,D-endopeptidase (murein3px3p) (periplasm) | H2O + Two disacharide linked murein units, tripeptide crosslinked tripeptide (A2pm->A2pm) (middle of chain) → Two linked disacharide tripeptide murein units (uncrosslinked, middle of chain) | periplasm | - | WP_014232725.1 or WP_014234659.1 or WP_020333955.1 or WP_020334547.1 or WP_024372916.1 or WP_031779273.1 | -
Murein lytic transglycosylase (murein3p3p) (periplasm) | Two linked disacharide tripeptide murein units (uncrosslinked, middle of chain) → 2 N-Acetyl-D-glucosamine(anhydrous)N-Acetylmuramyl-tripeptide | periplasm | - | WP_014231178.1 or WP_020333689.1 or WP_020334006.1 or WP_020334308.1 or WP_020335131.1 or WP_020335938.1 | -
Murein L,D-endopeptidase (murein5px3p) (periplasm) | H2O + Two disacharide linked murein units, pentapeptide corsslinked tripeptide (A2pm->A2pm) (middle of chain) → Two linked disacharide pentapeptide and tripeptide murein units (uncrosslinked, middle of chain) | periplasm | - | WP_014232725.1 or WP_014234659.1 or WP_020333955.1 or WP_020334547.1 or WP_024372916.1 or WP_031779273.1 | -

Genes: WP_014232524.1, WP_020335663.1, WP_174522159.1, WP_024372818.1, WP_014231796.1, WP_020333945.1, WP_020336184.1, WP_020335935.1, WP_014232799.1, WP_020335356.1, WP_020335934.1, WP_024372622.1, WP_020333696.1, WP_014232896.1, WP_020333626.1, WP_014232725.1, WP_014234659.1, WP_020333955.1, WP_020334547.1, WP_024372916.1, WP_031779273.1, WP_014231178.1, WP_020333689.1, WP_020334006.1, WP_020334308.1, WP_020335131.1, WP_020335938.1, WP_020335826.1